# Ascorbate and aldarate metabolism - Fictibacillus enclensis
KEGG pathway fec00053
Organism: Fictibacillus enclensis (Prokaryotes > Bacteria > Bacilli > Fictibacillus)
The steps and any description are KEGG's general ones. This genome's genes are matched to them by orthology.
Only part of this genome's gene assignments is listed here.
Class: Metabolism > Carbohydrate metabolism

[Reactions]
UDP-glucose => UDP-glucuronate. UDP-glucose + H2O + 2 NAD+ <=> UDP-glucuronate + 2 NADH + 2 H+ (R00286, EC 1.1.1.22). Catalysed by UDPglucose 6-dehydrogenase: QNH15_10100, QNH15_23835.
L-Ribulose 5-phosphate <=> D-Xylulose 5-phosphate (R05850, EC 5.1.3.4). Catalysed by L-ribulose-5-phosphate 4-epimerase: araD (QNH15_22920).
D-Glucuronolactone <=> D-Glucarate. D-Glucuronolactone + NAD+ + 2 H2O <=> D-Glucarate + NADH + H+ (R02957, EC 1.2.1.3). Catalysed by aldehyde dehydrogenase (NAD+): QNH15_03740, QNH15_04900, QNH15_22700.
2,5-Dioxopentanoate <=> 2-Oxoglutarate. 2,5-Dioxopentanoate + NADP+ + H2O <=> 2-Oxoglutarate + NADPH + H+ (R00264, EC 1.2.1.3). Catalysed by aldehyde dehydrogenase (NAD+): QNH15_03740, QNH15_04900, QNH15_22700.
2-Dehydro-3-deoxy-D-xylonate <=> 2,5-Dioxopentanoate. 2-Dehydro-3-deoxy-D-xylonate <=> 2,5-Dioxopentanoate + H2O (R09186, EC 4.2.1.141). Catalysed by 2-dehydro-3-deoxy-D-arabinonate dehydratase: QNH15_23735.
3-Dehydro-L-gulonate => 3-Dehydro-L-gulonate 6-phosphate. 3-Dehydro-L-gulonate + ATP <=> 3-Dehydro-L-gulonate 6-phosphate + ADP (R07127, EC 2.7.1.53). Catalysed by L-xylulokinase: QNH15_23660.
